One subsystem of AGORA2 Massilioclostridium coli DSM 103344, a genome-scale metabolic model of Massilioclostridium coli DSM 103344, version 2.01: 7 reactions and 7 genes.
Reactions are grouped by the subsystem they have in other AGORA2 strains.

- Citrate <=> cis-Aconitate + H2O in the cytoplasm. aconitase (half-reaction A, Citrate hydro-lyase) (EC 4.2.1.3), encoded by BQ2683_RS08160.
- cis-Aconitate + H2O <=> Isocitrate in the cytoplasm. aconitase (half-reaction B, Isocitrate hydro-lyase) (EC 4.2.1.3), encoded by BQ2683_RS08160.
- 2-Demethylmenaquinol 8 + Fumarate => 2-Demethylmenaquinone 8 + Succinate in the cytoplasm. fumarate reductase (EC 1.3.99.1), no gene assigned.
- Fumarate + Ubiquinol-8 => Ubiquinone-8 + Succinate in the cytoplasm. fumarate reductase (EC 1.3.99.1), no gene assigned.
- Fumarate + H2O <=> L-malate in the cytoplasm. Fumarase (EC 4.2.1.2), encoded by BQ2683_RS06680 or BQ2683_RS02130.
- Citrate + CoA + H+ <=> Acetyl-CoA + H2O + Oxaloacetate in the cytoplasm. Oxaloacetate synthase, reversible (EC 2.3.3.1, 2.3.3.3, 4.1.3.7), encoded by BQ2683_RS02870.
- CO2 + Reduced ferredoxin + Succinyl-CoA <=> 2-Oxoglutarate + CoA + Oxidized ferredoxin + H+ in the cytoplasm. 2-oxoglutarate synthase (rev) (EC 1.2.7.3), encoded by BQ2683_RS05695 or BQ2683_RS05700 or BQ2683_RS05705.

Subsystem: Citric acid cycle